Pathway: Penicillin and cephalosporin biosynthesis - Rhodopirellula sp. P2
KEGG pathway rhoi00311
Organism: Rhodopirellula sp. P2 (Prokaryotes > Bacteria > Planctomycetota > Rhodopirellula)
The steps and any description are KEGG's general ones. This genome's genes are matched to them by orthology.
Only part of this genome's gene assignments is listed here.
Class: Metabolism > Biosynthesis of other secondary metabolites

[Reactions]
Isopenicillin N <=> Penicillin N (R04147, EC 5.1.1.17). Catalysed by isopenicillin-N epimerase: PSR62_08485.
